# Homologous recombination - Colletotrichum fioriniae
KEGG pathway cfj03440
Organism: Colletotrichum fioriniae (Eukaryotes > Fungi > Ascomycetes > Sordariomycetes)
The steps and any description are KEGG's general ones. This genome's genes are matched to them by orthology.
Class: Genetic Information Processing > Replication and repair

[Interactions and regulation (reference wiring, genes placed by orthology)]
CFIO01_09163 [RAD50] binds CFIO01_03373 [MRE11].

[Genes]
CFIO01_09163: hypothetical protein [K10866; EC 3.6.-.-]
CFIO01_03373: DNA repair protein [K10865]
CFIO01_09798: phosphatidylinositol 3 [K04728; EC 2.7.11.1]
CFIO01_00352: DSS1/SEM1 family protein [K10881]
CFIO01_04542: DNA repair protein RAD57 [K10958]
CFIO01_09484: replication factor-a protein 1 [K07466]
CFIO01_09291: hypothetical protein [K10739]
CFIO01_09096: replication factor A protein 3 [K10740]
CFIO01_07320: DNA repair protein rhp51 [K04482]
CFIO01_01971: recombination protein rad52 [K10873]
CFIO01_04073: DNA repair protein rhp54 [K10875; EC 5.6.2.-]
CFIO01_07558: DNA polymerase family B [K02327; EC 2.7.7.7]
CFIO01_10531: DNA polymerase alpha/epsilon subunit B [K02328]
CFIO01_09065: DNA polymerase subunit Cdc27 [K03504]
CFIO01_10469: DNA polymerase delta [K03505]
CFIO01_02962: RecQ family ATP-dependent DNA helicase [K10901; EC 5.6.2.4]
CFIO01_08957: DNA topoisomerase [K03165; EC 5.6.2.1]
CFIO01_11132: crossover junction endonuclease MUS81 [K08991; EC 3.1.22.-]
CFIO01_07163: ERCC4 domain-containing protein [K10882; EC 3.1.22.-]
